Regulon: Prupe.6G213800 targets
Species: Prunus persica
Database: PlantRegMap
Method: promoter scan with the factor's binding motif, no further support

Genes with the motif in their promoter (228):
Prupe.8G159500, Prupe.8G187100, Prupe.7G165600, Prupe.5G169500, Prupe.7G120000, Prupe.1G030500, Prupe.5G181200, Prupe.8G264300, Prupe.1G551700, Prupe.1G420700, Prupe.5G217600, Prupe.7G215600, Prupe.7G009000, Prupe.1G388400, Prupe.6G081500, Prupe.1G515700, Prupe.6G235700, Prupe.8G265900, Prupe.3G026700, Prupe.7G072000, Prupe.4G167800, Prupe.5G054900, Prupe.1G035200, Prupe.2G007800, Prupe.4G167500,
Prupe.2G077400, Prupe.8G203600, Prupe.1G390500, Prupe.6G230800, Prupe.8G079000, Prupe.1G141900, Prupe.4G273000, Prupe.5G006800, Prupe.1G434500, Prupe.8G079200, Prupe.2G122700, Prupe.3G294200, Prupe.7G046000, Prupe.5G205600, Prupe.5G017300, Prupe.6G279700, Prupe.5G159300, Prupe.3G267700, Prupe.7G196300, Prupe.8G170000, Prupe.3G169400, Prupe.2G002700, Prupe.8G086300, Prupe.1G140800, Prupe.1G473400,
Prupe.3G257100, Prupe.1G478200, Prupe.7G026800, Prupe.2G174200, Prupe.4G146000, Prupe.3G246600, Prupe.2G139800, Prupe.7G190600, Prupe.5G020100, Prupe.1G466700, Prupe.1G176300, Prupe.7G151600, Prupe.2G226700, Prupe.3G004400, Prupe.5G105700, Prupe.2G132400, Prupe.3G107900, Prupe.3G285200, Prupe.7G112000, Prupe.1G491900, Prupe.4G161000, Prupe.2G327800, Prupe.2G013400, Prupe.5G204900, Prupe.2G311300,
Prupe.8G265300, Prupe.5G006900, Prupe.5G190900, Prupe.6G289300, Prupe.6G113700, Prupe.7G037100, Prupe.4G075000, Prupe.4G190600, Prupe.4G233600, Prupe.6G131500, Prupe.7G180800, Prupe.1G064000, Prupe.5G181300, Prupe.1G460000, Prupe.2G028300, Prupe.2G021900, Prupe.1G306800, Prupe.6G003800, Prupe.8G164600, Prupe.4G120300, Prupe.1G444000, Prupe.2G159200, Prupe.8G237900, Prupe.8G164900, Prupe.3G041600,
Prupe.6G275700, Prupe.1G022500, Prupe.1G078000, Prupe.7G100300, Prupe.7G100500, Prupe.3G087500, Prupe.1G399700, Prupe.5G208200, Prupe.1G300100, Prupe.3G263800, Prupe.3G108100, Prupe.8G007400, Prupe.6G170800, Prupe.1G581600, Prupe.4G041600, Prupe.3G283600, Prupe.3G196900, Prupe.5G052700, Prupe.6G117000, Prupe.8G237800, Prupe.4G255400, Prupe.5G076900, Prupe.7G043500, Prupe.6G085200, Prupe.2G291300,
Prupe.6G196800, Prupe.4G218400, Prupe.1G034900, Prupe.1G560200, Prupe.7G141700, Prupe.5G115500, Prupe.5G124400, Prupe.1G185100, Prupe.4G039800, Prupe.4G195400, Prupe.5G100200, Prupe.8G234100, Prupe.3G312200, Prupe.2G240800, Prupe.5G111800, Prupe.1G439900, Prupe.1G222400, Prupe.1G406400, Prupe.1G003100, Prupe.6G115700, Prupe.3G217100, Prupe.7G230100, Prupe.1G042600, Prupe.4G219700, Prupe.4G146100,
Prupe.3G210900, Prupe.3G188600, Prupe.7G171200, Prupe.8G079300, Prupe.3G297600, Prupe.1G139400, Prupe.4G012100, Prupe.7G200000, Prupe.4G085400, Prupe.1G274000, Prupe.3G061800, Prupe.8G266000, Prupe.3G019800, Prupe.7G047900, Prupe.3G294100, Prupe.1G239200, Prupe.1G199000, Prupe.6G326100, Prupe.7G195800, Prupe.4G233700, Prupe.7G051300, Prupe.1G005500, Prupe.8G132500, Prupe.3G020800, Prupe.2G210100,
Prupe.1G440000, Prupe.8G065100, Prupe.8G082500, Prupe.6G241500, Prupe.4G202200, Prupe.4G115100, Prupe.4G172600, Prupe.4G009900, Prupe.8G220500, Prupe.1G103400, Prupe.2G320700, Prupe.2G016500, Prupe.8G204400, Prupe.7G155600, Prupe.7G257100, Prupe.1G484000, Prupe.5G088800, Prupe.6G109000, Prupe.8G174200, Prupe.7G129000, Prupe.3G002900, Prupe.7G050900, Prupe.1G439200, Prupe.3G084600, Prupe.2G299700,
Prupe.1G053500, Prupe.6G003700, Prupe.2G320900, Prupe.6G275600, Prupe.4G196300, Prupe.4G180300, Prupe.7G093500, Prupe.3G293100, Prupe.7G072200, Prupe.7G117700, Prupe.4G043800, Prupe.1G466600, Prupe.6G356700, Prupe.6G170900, Prupe.8G268500, Prupe.7G052400, Prupe.8G129000, Prupe.6G269900, Prupe.6G307600, Prupe.7G237300, Prupe.8G079100, Prupe.4G107300, Prupe.2G321000, Prupe.3G265900, Prupe.7G104700,
Prupe.4G066600, Prupe.8G116700, Prupe.2G172400
